# Cell cycle organisation > DNA replication > elongation > DNA-tracking platform > PCNA sliding clamp loader complex > component RFC4

Organism: Sequoiadendron giganteum
Source: MapMan bin assignment (PLAZA 5.0)

Genes assigned to this bin (1):
- SEGI_33622

Identifier: 13.2.3.4.2.4
Parent bin: Cell cycle organisation > DNA replication > elongation > DNA-tracking platform > PCNA sliding clamp loader complex
